Organism: Kluyvera genomosp. 2. Proteins placed by automatic annotation (unreviewed entries).

Member: cellulose synthase (UDP-forming) (EC 2.4.1.12). Genes: bcsA (C8256_05775, A0A2T2Y5K9)
  [(1->4)-beta-D-glucosyl](n) + UDP-alpha-D-glucose = [(1->4)-beta-D-glucosyl](n+1) + UDP + H(+) [RHEA:19929]
Member: diguanylate cyclase (EC 2.7.7.65). Genes: C8256_20430 (A0A2T2XXB6)
  2 GTP = 3',3'-c-di-GMP + 2 diphosphate [RHEA:24898]
Other members. Genes: C8256_05780 (A0A2T2Y5L7), C8256_05790 (A0A2T2Y5N3)

Pathway: bacterial cellulose biosynthesis (glycan metabolism) in Kluyvera genomosp. 2.
